IMP biosynthesis via de novo pathway in Pochonia chlamydosporia 170

Class: Purine metabolism. Proteins placed by automatic annotation (unreviewed entries).

Sub-pathway: 5-amino-1-(5-phospho-D-ribosyl)imidazole from N(2)-formyl-N(1)-(5-phospho-D-ribosyl)glycinamide
Step 1 of 2: phosphoribosylformylglycinamidine synthase (EC 6.3.5.3). Genes: VFPPC_15633 (A0A179G125)
  N(2)-formyl-N(1)-(5-phospho-beta-D-ribosyl)glycinamide + L-glutamine + ATP + H2O = 2-formamido-N(1)-(5-O-phospho-beta-D-ribosyl)acetamidine + L-glutamate + ADP + phosphate + H(+) [RHEA:17129]
Step 2 of 2: phosphoribosylformylglycinamidine cyclo-ligase (EC 6.3.3.1); phosphoribosylamine--glycine ligase (EC 6.3.4.13). Genes: VFPPC_07062 (A0A179FAG3)
  2-formamido-N(1)-(5-O-phospho-beta-D-ribosyl)acetamidine + ATP = 5-amino-1-(5-phospho-beta-D-ribosyl)imidazole + ADP + phosphate + H(+) [RHEA:23032]
  5-phospho-beta-D-ribosylamine + glycine + ATP = N(1)-(5-phospho-beta-D-ribosyl)glycinamide + ADP + phosphate + H(+) [RHEA:17453]

Sub-pathway: 5-amino-1-(5-phospho-D-ribosyl)imidazole-4-carboxylate from 5-amino-1-(5-phospho-D-ribosyl)imidazole (carboxylase route)
Step 1 of 1: phosphoribosylaminoimidazole carboxylase (EC 4.1.1.21). Genes: VFPPC_01781 (A0A179GA24)
  5-amino-1-(5-phospho-D-ribosyl)imidazole-4-carboxylate + H(+) = 5-amino-1-(5-phospho-beta-D-ribosyl)imidazole + CO2 [RHEA:10792]

Sub-pathway: 5-amino-1-(5-phospho-D-ribosyl)imidazole-4-carboxamide from 5-amino-1-(5-phospho-D-ribosyl)imidazole-4-carboxylate
Step 2 of 2: adenylosuccinate lyase (EC 4.3.2.2). Genes: VFPPC_12920 (A0A179G7B9)
  N(6)-(1,2-dicarboxyethyl)-AMP = fumarate + AMP [RHEA:16853]
  (2S)-2-[5-amino-1-(5-phospho-beta-D-ribosyl)imidazole-4-carboxamido]succinate = 5-amino-1-(5-phospho-beta-D-ribosyl)imidazole-4-carboxamide + fumarate [RHEA:23920]

Sub-pathway: IMP from 5-formamido-1-(5-phospho-D-ribosyl)imidazole-4-carboxamide
Step 1 of 1: IMP cyclohydrolase (EC 3.5.4.10); phosphoribosylaminoimidazolecarboxamide formyltransferase (EC 2.1.2.3). Genes: VFPPC_00511 (A0A179G4Y4)
  IMP + H2O = 5-formamido-1-(5-phospho-D-ribosyl)imidazole-4-carboxamide [RHEA:18445]
  (6R)-10-formyltetrahydrofolate + 5-amino-1-(5-phospho-beta-D-ribosyl)imidazole-4-carboxamide = 5-formamido-1-(5-phospho-D-ribosyl)imidazole-4-carboxamide + (6S)-5,6,7,8-tetrahydrofolate [RHEA:22192]

Sub-pathway: N(1)-(5-phospho-D-ribosyl)glycinamide from 5-phospho-alpha-D-ribose 1-diphosphate
Step 1 of 2: amidophosphoribosyltransferase (EC 2.4.2.14). Genes: VFPPC_05861 (A0A179FHW7)
  5-phospho-beta-D-ribosylamine + L-glutamate + diphosphate = 5-phospho-alpha-D-ribose 1-diphosphate + L-glutamine + H2O [RHEA:14905]

Not placed at a step:
Other members. Genes: VFPPC_08606 (A0A179FPT7)
